Organism: Phytophthora nicotianae P1569. Proteins placed by automatic annotation (unreviewed entries).

Sub-pathway: (S)-dihydroorotate from bicarbonate
Step 2 of 3: aspartate carbamoyltransferase (EC 2.1.3.2). Genes: F443_17043 (V9ECT3)
  carbamoyl phosphate + L-aspartate = N-carbamoyl-L-aspartate + phosphate + H(+) [RHEA:20013]
Step 3 of 3: dihydroorotase (EC 3.5.2.3). Genes: F443_16756 (V9EGN6)
  (S)-dihydroorotate + H2O = N-carbamoyl-L-aspartate + H(+) [RHEA:24296]

Sub-pathway: orotate from (S)-dihydroorotate (quinone route)
Step 1 of 1: dihydroorotate dehydrogenase (quinone) (EC 1.3.5.2). Genes: F443_01263 (V9FYK4)
  (S)-dihydroorotate + a quinone = orotate + a quinol [RHEA:30187]

Sub-pathway: UMP from orotate
Step 2 of 2: orotidine-5'-phosphate decarboxylase (EC 4.1.1.23). Genes: F443_10262 (V9F2V5)
  orotidine 5'-phosphate + H(+) = UMP + CO2 [RHEA:11596]

Pathway: UMP biosynthesis via de novo pathway (pyrimidine metabolism) in Phytophthora nicotianae P1569.
